L-tryptophan biosynthesis in Acinetobacter haemolyticus CIP 64.3 = MTCC 9819

Class: Amino-acid biosynthesis. Proteins placed by automatic annotation (unreviewed entries).

Sub-pathway: L-tryptophan from chorismate
Step 1 of 5: anthranilate synthase (EC 4.1.3.27). Genes: trpE (F927_02887, N9GGH5)
  chorismate + L-glutamine = anthranilate + pyruvate + L-glutamate + H(+) [RHEA:21732]
Step 2 of 5: anthranilate phosphoribosyltransferase (EC 2.4.2.18). Genes: trpD (F927_01996, N9GKD2)
  N-(5-phospho-beta-D-ribosyl)anthranilate + diphosphate = 5-phospho-alpha-D-ribose 1-diphosphate + anthranilate [RHEA:11768]
Step 3 of 5: phosphoribosylanthranilate isomerase (EC 5.3.1.24). Genes: trpF (F927_02572, N9GHA8)
  N-(5-phospho-beta-D-ribosyl)anthranilate = 1-(2-carboxyphenylamino)-1-deoxy-D-ribulose 5-phosphate [RHEA:21540]
Step 4 of 5: indole-3-glycerol-phosphate synthase (EC 4.1.1.48). Genes: trpC (F927_01995, N9GDS0)
  1-(2-carboxyphenylamino)-1-deoxy-D-ribulose 5-phosphate + H(+) = (1S,2R)-1-C-(indol-3-yl)glycerol 3-phosphate + CO2 + H2O [RHEA:23476]
Step 5 of 5: tryptophan synthase (EC 4.2.1.20). Genes: trpB (F927_02571, N9GAQ2), trpA (F927_02565, N9GHF4)
  (1S,2R)-1-C-(indol-3-yl)glycerol 3-phosphate + L-serine = D-glyceraldehyde 3-phosphate + L-tryptophan + H2O [RHEA:10532]
